Menaquinone biosynthesis in Halococcoides cellulosivorans

Class: Quinol/quinone metabolism. Proteins placed by automatic annotation (unreviewed entries).

Sub-pathway: menaquinol from 1,4-dihydroxy-2-naphthoate
Step 1 of 2: 1,4-dihydroxy-2-naphthoate polyprenyltransferase (EC 2.5.1.74). Genes: menA (HARCEL1_07090, A0A2R4X116)
  an all-trans-polyprenyl diphosphate + 1,4-dihydroxy-2-naphthoate + H(+) = a 2-demethylmenaquinol + CO2 + diphosphate [RHEA:26478]

Not placed at a step:
Member: o-succinylbenzoate synthase (EC 4.2.1.113). Genes: menC (HARCEL1_07085, A0A2R4X114)
  (1R,6R)-6-hydroxy-2-succinyl-cyclohexa-2,4-diene-1-carboxylate = 2-succinylbenzoate + H2O [RHEA:10196]
Member: 2-succinyl-5-enolpyruvyl-6-hydroxy-3-cyclohexene-1-carboxylic-acid synthase (EC 2.2.1.9). Genes: menD (HARCEL1_09125, A0A2R4X241)
  isochorismate + 2-oxoglutarate + H(+) = 5-enolpyruvoyl-6-hydroxy-2-succinyl-cyclohex-3-ene-1-carboxylate + CO2 [RHEA:25593]
Member: 1,4-dihydroxy-2-naphthoyl-CoA synthase (EC 4.1.3.36). Genes: menB (HARCEL1_07555, A0A2R4X1C5)
  2-succinylbenzoyl-CoA + H(+) = 1,4-dihydroxy-2-naphthoyl-CoA + H2O [RHEA:26562]
